UMP biosynthesis via salvage pathway in Bordetella genomosp. 2

Class: Pyrimidine metabolism. Proteins placed by automatic annotation (unreviewed entries).

Sub-pathway: UMP from uracil
Step 1 of 1: uracil phosphoribosyltransferase (EC 2.4.2.9). Genes: upp (CAL24_17220, A0A261VID7)
  UMP + diphosphate = 5-phospho-alpha-D-ribose 1-diphosphate + uracil [RHEA:13017]
